Siroheme biosynthesis in Saccharothrix espanaensis DSM 44229

Class: Porphyrin-containing compound metabolism. Proteins placed by automatic annotation (unreviewed entries).

Sub-pathway: sirohydrochlorin from precorrin-2
Step 1 of 1: precorrin-2 dehydrogenase (EC 1.3.1.76). Genes: BN6_70120 (K0KCB4)
  precorrin-2 + NAD(+) = sirohydrochlorin + NADH + 2 H(+) [RHEA:15613]
